One subsystem of EMBL GEMs Syntrophomonas zehnderi OL 4, a genome-scale metabolic model of Syntrophomonas zehnderi OL 4: 3 reactions and 3 genes.
The model file names no subsystems; reactions are grouped by the subsystem or pathway that their identifiers have in BiGG, VMH, KEGG or MetaCyc, so a group may be only a fragment of its pathway.

1. Murein polymerizing transglycosylase
   2 Undecaprenyl-diphospho-N-acetylmuramoyl-(N-acetylglucosamine)-L-ala-D-glu-meso-2,6-diaminopimeloyl-D-ala-D-ala [cytosol] -> 2 H+ [cytosol] + 2 Undecaprenyl diphosphate [cytosol] + Two linked disacharide pentapeptide murein units (uncrosslinked, middle of chain) [periplasm]
   Genes: WP_046497313.1 or WP_052729819.1

2. Murein crosslinking transpeptidase 1B:(A2pm->A2pm) (periplasm)
   Two linked disacharide pentapeptide murein units (uncrosslinked, middle of chain) -> D-Alanyl-D-alanine + Two disacharide linked murein units, pentapeptide corsslinked tripeptide (A2pm->A2pm) (middle of chain)  (periplasm)
   Genes: WP_046498182.1

3. Murein L,D-carboxypeptidase (murein5px3p) (periplasm), EC 3.4.17.13
   H2O + Two disacharide linked murein units, pentapeptide corsslinked tripeptide (A2pm->A2pm) (middle of chain) -> D-Alanyl-D-alanine + Two disacharide linked murein units, tripeptide crosslinked tripeptide (A2pm->A2pm) (middle of chain)  (periplasm)

Genes: WP_046498182.1, WP_046497313.1, WP_052729819.1

Subsystem: Murein Biosynthesis